AGORA2 Burkholderia cenocepacia J2315: Xenobiotics metabolism
Organism: Burkholderia cenocepacia J2315
92 reactions and 120 genes.

- 2 Atrazine + O2 <-> 2 Acetone + 2 Deisopropylatrazine in the cytosol. Atrazine: acetone transferase, encoded by WL90_RS05705 [WP_006492947.1] or WL90_RS04660 [WP_006496590.1].
- 2 Deethylatrazine + O2 <-> 2 Acetone + 2 Deisopropyldeethylatrazine in the cytosol. Deethylatrazine monooxygenase, encoded by WL90_RS04660 [WP_006496590.1] or WL90_RS05705 [WP_006492947.1].
- 2 Deisopropylatrazine + O2 <-> 2 Acetaldehyde + 2 Deisopropyldeethylatrazine in the cytosol. Deisopropylatrazine monooxygenase, encoded by WL90_RS05705 [WP_006492947.1] or WL90_RS04660 [WP_006496590.1].
- 2 Atrazine + O2 <-> 2 Acetaldehyde + 2 Deethylatrazine in the cytosol. Atrazine: Deethylatrazine methyltransferase, encoded by WL90_RS05705 [WP_006492947.1] or WL90_RS04660 [WP_006496590.1].
- Acetylbenzene + CO2 <-> Benzoyl acetate + H+ in the cytosol. Acetophenone: carbon-dioxide ligase, encoded by WP_006483237.1.
- Aldophosphamide + H+ + NADH <-> Alcophosphamide + NAD+ in the cytosol. alcophosphamide:NAD+ oxidoreductase, encoded by QU43_RS62220 or WP_006488306.1 or WP_012493300.1 or WP_006482794.1 or WP_006490967.1 or WP_006482573.1 or WP_034178406.1 or WP_006485962.1 or QU43_RS56740 or WP_006488869.1 or QU43_RS39005 or psrA [WP_006488762.1] or QU43_RS69035 or QU43_RS57220 or QU43_RS59900 or WP_006488415.1 or WP_006497650.1 or QU43_RS55840 or WP_006490703.1 or WL90_RS13960 [WP_006477897.1].
- 1,4-Benzenedicarboxylic acid + H+ + NADH + O2 -> (3S,4R)-3,4-Dihydroxycyclohexa-1,5-diene-1,4-dicarboxylate + NAD+ in the cytosol. benzene-1,4-dicarboxylate, NADH:oxygen oxidoreductase, encoded by WP_006489296.1.
- N(alpha)-Benzyloxycarbonyl-L-leucine + H2O + H+ <-> Hydroxymethylbenzene|Phenylcarbinol|Phenylmethanol|Benzenemethanol|alpha-Hydroxytoluene|Benzyl alcohol + CO2 + L-leucine in the cytosol. N(alpha)-Benzyloxycarbonyl-L-leucine urethanehydrolase, encoded by QU43_RS47825 or hutG [WP_006488072.1].
- Hydroxymethylbenzene|Phenylcarbinol|Phenylmethanol|Benzenemethanol|alpha-Hydroxytoluene|Benzyl alcohol + Oxidized ferredoxin + H2O <-> Reduced ferredoxin + O2 + Toluene in the cytosol. toluene, ferredoxin:oxygen oxidoreductase, encoded by WL90_RS04660 [WP_006496590.1] or WL90_RS05705 [WP_006492947.1].
- 4-Monochloro-biphenyl + H+ + NADPH + O2 -> cis-2,3-Dihydro-2,3-dihydroxy-4-chlorobiphenyl + NADP+ in the cytosol. 4-Chlorobiphenyl Reductase, encoded by WP_006481531.1.
- H2O + NAD+ + o-Formylbenzoic acid <-> 2 H+ + NADH + Phthalate in the cytosol. 2-carboxybenzaldehyde dehydrogenase, encoded by asd [WP_012493211.1] or QU43_RS59315.
- 2-Hydroxy-6-oxo-6-(2-carboxyphenyl)-hexa-2,4-dienoate + H2O <-> H+ + 2-Oxopent-4-enoate + Phthalate in the cytosol. 2-Hydroxy-6-oxo-6-(2-carboxyphenyl)-hexa-2,4-dienoate hydrolase, encoded by QU43_RS45060 or QU43_RS45145.
- 2-Hydroxy-6-oxo-(2-aminophenyl)-hexa-2,4-dienoate + H2O <-> anthranilate + H+ + 2-Oxopent-4-enoate in the cytosol. 2-Hydroxy-6-oxo-(2-aminophenyl)-hexa-2,4-dienoate benzoylhydrolase, encoded by QU43_RS45060 or QU43_RS45145.
- 2-Hydroxy-6-oxo-octa-2,4-dienoate + H2O <-> H+ + 2-Oxopent-4-enoate + Propionate in the cytosol. 2-Hydroxy-6-oxo-octa-2,4-dienoate acylhydrolase, encoded by QU43_RS45145 or QU43_RS45060.
- H+ + 2,3,5-Trichloro-cis,cis-muconate <-> Hydrochloric Acid + 2,5-Dichloro-carboxymethylenebut-2-en-4-olide in the cytosol. 2-chloro-2,5-dihydro-5-oxofuran-2-acetate lyase, encoded by WP_006482240.1.
- 3-Chloro-cis,cis-muconate + H+ <-> Hydrochloric Acid + 4-Carboxymethylenebut-2-en-4-olide in the cytosol. 3-Chloro-cis,cis-muconate cycloisomerisation, encoded by WP_006482240.1.
- Hydrochloric Acid + trans-2-Chlorodienelactone <-> 2,5-Dichloro-cis,cis-muconate + H+ in the cytosol. 2,5-Dichloro-cis,cis-muconate synthase, encoded by WP_006482240.1.
- Dichloromethane + H2O <-> 2 Hydrochloric Acid + formaldehyde in the cytosol. Dichloromethane chloride-lyase (chloride-hydrolysing), encoded by WL90_RS00395 [WP_006482724.1] or QU43_RS38510 or QU43_RS36550 or WL90_RS02380 [WP_006482076.1].
- formaldehyde + Mycothiol + NAD+ <-> H+ + NADH + S-Formylmycothiol in the cytosol. formaldehyde:NAD+ oxidoreductase (mycothiol-formylating), encoded by asd [WP_012493211.1] or QU43_RS59315.
- Cycloeucalenol <-> Obtusifoliol in the cytosol. Cycloeucalenol lyase (cyclopropane-decyclizing), encoded by QU43_RS52560 or WP_006490810.1 or QU43_RS67760.
- Cyclohexylamine + H2O + O2 -> Cyclohexanone + Hydrogen peroxide + Ammonium in the cytosol. Cyclohexylamine:oxygen oxidoreductase (deaminating), encoded by nadB [WP_006488962.1] or QU43_RS50195.
- (1-Hydroxycyclohexan-1-yl)acetyl-CoA <-> Acetyl-CoA + Cyclohexanone + H+ in the cytosol. (1-Hydroxycyclohexan-1-yl)acetyl-CoA cyclohexanone-lyase, encoded by WP_006490310.1 or dmpG [WP_006483010.1] or QU43_RS64970 or QU43_RS62460.
- Acetyl-CoA + Chloramphenicol <-> Chloramphenicol 3-acetate + CoA in the cytosol. Acetyl-CoA:chloramphenicol O3-acetyltransferase, encoded by metX [WP_006484643.1] or QU43_RS39030.
- Cyanohydrin <-> hydrogen cyanide + Ketone in the cytosol. Cyanohydrin benzaldehyde-lyase, encoded by eda [WP_006483410.1].
- Cyclohexane + H+ + NADH + O2 -> Cyclohexanol + H2O + NAD+ in the cytosol. Cyclohexane Reductase (NADH), encoded by WL90_RS04660 [WP_006496590.1] or WL90_RS05705 [WP_006492947.1].
- H2O + 2,5-Pyrroledione <-> H+ + Maleamate in the cytosol. cyclic-imide amidohydrolase (decyclicizing), encoded by QU43_RS72295 or WP_006485639.1.
- cis-2-Chlorodienelactone <-> trans-2-Chlorodienelactone in the cytosol. cis-2-Chloro-4-carboxymethylenebut-2-en-1,4-olide cis-trans-isomerase, encoded by QU43_RS40515 or maiA [WP_006488711.1] or QU43_RS60725 or WP_006499022.1.
- H+ + NADPH + O2 + Parachlorophenol -> 4-Chlorocatechol + H2O + NADP+ in the cytosol. 4-chlorophenol,NADPH:oxygen oxidoreductase (6-hydroxylating), encoded by QU43_RS63475 or QU43_RS57550.
- cis-3-Chloro-2-propene-1-ol + NAD+ <-> cis-3-Chloroallyl aldehyde + H+ + NADH in the cytosol. cis-3-Chloro-2-propene-1-ol:NAD+ oxidoreductase, encoded by QU43_RS62220 or WP_006488306.1 or WP_012493300.1 or WP_006490967.1 or WP_006482573.1 or WP_006482794.1 or WP_034178406.1 or WP_006485962.1 or QU43_RS56740 or WP_006488869.1 or QU43_RS39005 or psrA [WP_006488762.1] or QU43_RS69035 or QU43_RS57220 or QU43_RS59900 or WP_006488415.1 or QU43_RS55840 or WP_006497650.1 or WP_006490703.1 or WL90_RS13960 [WP_006477897.1].
- Citalopram aldehyde + H2O + O2 -> Citalopram propionic acid + Hydrogen peroxide + H+ in the cytosol. citalopram aldehyde:oxygen oxidoreductase, encoded by WP_006485804.1 or WP_006483637.1 or WP_006484714.1.
- Cephalosporin C + H2O <-> Acetate + Deacetylcephalosporin C + H+ in the cytosol. Cephalosporin-C acetylhdrolase, encoded by WP_006486435.1 or WP_006483507.1 or WL90_RS01085 [WP_006484034.1] or WP_006482268.1 or WP_006486280.1.
- 3,4-Dichloroaniline + Malonyl-CoA <-> N-(3,4-Dichlorophenyl)-malonamate + CoA in the cytosol. Malonyl-CoA:3,4-dichloroaniline N-malonyltransferase, encoded by WL90_RS29980 [WP_012493396.1].
- 2,4-Dichlorophenol + H+ + NADPH + O2 -> 3,5-Dichlorocatechol + H2O + NADP+ in the cytosol. 2,4-dichlorophenol,NADPH:oxygen oxidoreductase(6-hydroxylating), encoded by QU43_RS57550 or QU43_RS63475.
- 2,4-Dihydroxyacetophenone + O2 <-> 4-hydroxybenzoate + Formate + 2 H+ in the cytosol. 2,4-dihydroxyacetophenone oxidoreductase (C-C-bond-cleaving), encoded by WP_006482651.1 or QU43_RS61540 or WL90_RS21505 [WP_006488523.1] or QU43_RS54585.
- 5,6-Dihydro-5-fluorouracil + H2O <-> alpha-Fluoro-beta-ureidopropionic acid + H+ in the cytosol. 5,6-dihydro-5-fluorouracil amidohydrolase, encoded by QU43_RS63305 or QU43_RS69450 or QU43_RS49550 or QU43_RS65190.
- H2O + Isoflurophate <-> Diisopropyl phosphate + 2 H+ + Hydrogen fluoride in the cytosol. Diisopropyl-fluorophosphate fluorohydrolase, encoded by WP_006489490.1 or phnA [WP_006485766.1] or QU43_RS66925.
- 5-Deoxy-5-fluorocytidine + H2O + H+ <-> 5-Deoxy-5-fluorouridine + Ammonium in the cytosol. 5-deoxy-5-fluorocytidine aminohydrolase, encoded by QU43_RS47670.
- 2,5-Dioxopiperazine + H2O <-> Glycylglycine in the cytosol. 2,5-Dioxopiperazine amidohydrolase, encoded by WP_006488577.1.
- (10E,12Z,15Z)-(9S)-9-Hydroperoxyoctadeca-10,12,15-trienoic acid <-> 9,10-Epoxyoctadecatrienoic acid + H2O in the cytosol. 9,10-Epoxyoctadecatrienoate hydrolase, encoded by WL90_RS00380 [WP_006486150.1].
- N-Formimino-L-aspartate <-> H2O + Imidazolone acetate in the cytosol. N-Formimino-L-aspartate hydroxylase, encoded by WP_012492272.1 or QU43_RS62080.
- 4-Sulfobenzaldehyde + H2O + NAD+ <-> 4-Sulfobenzoate + 2 H+ + NADH in the cytosol. 4-formylbenzenesulfonate:NAD+ oxidoreductase, encoded by WP_012493643.1 or WP_012492842.1.
- 5-Fluorodeoxyuridine + ATP <-> 5-Fluorodeoxyuridine monophosphate + ADP in the cytosol. ATP:5-fluorodeoxyuridine 5-phosphotransferase, encoded by WP_006486064.1 or WP_012492933.1.
- 2-Fluoro-cis,cis-muconate + H+ <-> 5-Fluoromuconolactone in the cytosol. 5-fluoromuconolactone lyase (decyclizing), encoded by WP_006482240.1.
- 5-Fluorouracil + H+ + 5-Phospho-alpha-D-ribose 1-diphosphate <-> 5-Fluorouridine monophosphate + Diphosphate in the cytosol. 5-fluorouridine monophosphate:diphosphate phospho-alpha-D-ribosyl-transferase, encoded by WP_006491264.1 or WP_006481563.1 or QU43_RS59375 or WP_012492383.1.
- ATP + Guanidinoethyl methyl phosphate <-> ADP + H+ + N-Phosphoguanidinoethyl methyl phosphate in the cytosol. ATP:guanidinoethyyl-methyl-phosphate phosphotransferase, encoded by WP_006482508.1 or QU43_RS42880.
- 4-Hydroxybenzoylformate + H+ <-> 4-Hydroxybenzaldehyde (iJN746) + CO2 in the cytosol. 4-Hydroxybenzoylformate carboxy-lyase, encoded by QU43_RS54480 or QU43_RS58120 or QU43_RS70070.
- epsilon-Caprolactam + H2O <-> 6-Aminohexanoate in the cytosol. 2-Hydroxy-cyclohexan-1-one amidohydrolase, encoded by WP_012492272.1 or QU43_RS62080.
- 6-Aminohexanoate + 2-Oxoglutarate <-> 6-Oxohexanoate + L-glutamate in the cytosol. 6-aminohexanoate transaminase, encoded by WL90_RS13085 [WP_006488944.1].
- 6-Oxohexanoate + H+ <-> Cyclohexan-1,2-dione + H2O in the cytosol. cyclohexane-1,2-dione acylhydrolase (decyclizing), encoded by QU43_RS60720 or QU43_RS52635 or WP_006484974.1.
- 4,5-Dihydro-4-Hydroxy-5-S-Glutathionyl-Benzo[A]Pyrene <-> Benzo[a]pyrene-4,5-oxide + Reduced glutathione + H+ in the cytosol. 4, 5-Dihydro-4-Hydroxy-5-S-Glutathionyl-Benzo[A]Pyrene Glutathione-Lyase (Epoxide-Forming) (EC 2.5.1.18), encoded by QU43_RS61345. KEGG R07083.
- Aldophosphamide + Reduced glutathione <-> 4-Glutathionyl cyclophosphamide + H2O in the cytosol. aldophosphamide:glutathione R-transferase, encoded by QU43_RS61345.
- Benzo[A]Pyrene-7,8-Diol + Reduced glutathione + H+ -> 7,8-Dihydro-7-Hydroxy-8-S-Glutathionyl-Benzo[A]Pyrene + H2O in the cytosol. 7, 8-Dihydro-7-Hydroxy-8-S-Glutathionyl-Benzo[A]Pyrene Hydrolase (EC 2.5.1.18), encoded by QU43_RS61345. KEGG R07084.
- (1S,2R)-Naphthalene 1,2-Oxide + Reduced glutathione -> (1S)-Hydroxy-(2S)-glutathionyl-1,2-dihydronaphthalene + H+ in the cytosol. (1S)-Hydroxy- (2S)-Glutathionyl-1, 2-Dihydronaphthalene Glutathione-Lyase (Epoxide-Forming) (EC 2.5.1.18), encoded by QU43_RS61345. KEGG R07004.
- Trichloroethene + Reduced glutathione -> Hydrochloric Acid + S-(1,2-Dichlorovinyl)glutathione in the cytosol. Trichloroethene:Glutathione S- (1, 2-Dichlorovinyl)Transferase (EC 2.5.1.18), encoded by QU43_RS61345. KEGG R07100.
- Bromobenzene-3,4-Oxide + Reduced glutathione + H+ -> 3,4-Dihydro-3-Hydroxy-4-S-Glutathionyl Bromobenzene in the cytosol. 3, 4-Dihydro-3-Hydroxy-4-S-Glutathionyl Bromobenzene Glutathione-Lyase (Epoxide-Forming) (EC 2.5.1.18), encoded by QU43_RS61345. KEGG R07069.
- Bromobenzene-2,3-Oxide + Reduced glutathione + H+ -> 2,3-Dihydro-2-S-Glutathionyl-3-Hydroxy Bromobenzene in the cytosol. 2, 3-Dihydro-2-S-Glutathionyl-3-Hydroxy Bromobenzene Glutathione-Lyase (Epoxide-Forming) (EC 2.5.1.18), encoded by QU43_RS61345. KEGG R07070.
- 1-Nitronaphthalene-5,6-Oxide + Reduced glutathione + H+ -> 1-Nitro-5-Hydroxy-6-Glutathionyl-5,6-Dihydronaphthalene in the cytosol. 1-Nitro-5-Hydroxy-6-Glutathionyl-5, 6-Dihydronaphthalene Glutathione-Lyase (Epoxide-Forming) (EC 2.5.1.18), encoded by QU43_RS61345. KEGG R07025.
- 1-Nitronaphthalene-5,6-Oxide + Reduced glutathione + H+ -> 1-Nitro-5-Glutathionyl-6-Hydroxy-5,6-Dihydronaphthalene in the cytosol. 1-Nitro-5-Glutathionyl-6-Hydroxy-5, 6-Dihydronaphthalene Glutathione-Lyase (Epoxide-Forming) (EC 2.5.1.18), encoded by QU43_RS61345. KEGG R07026.
- 1-Nitronaphthalene-7,8-Oxide + Reduced glutathione + H+ -> 1-Nitro-7-Hydroxy-8-Glutathionyl-7,8-Dihydronaphthalene in the cytosol. 1-Nitro-7-Hydroxy-8-Glutathionyl-7, 8-Dihydronaphthalene Glutathione-Lyase (Epoxide-Forming) (EC 2.5.1.18), encoded by QU43_RS61345. KEGG R07023.
- 1-Nitronaphthalene-7,8-Oxide + Reduced glutathione + H+ -> 1-Nitro-7-Glutathionyl-8-Hydroxy-7,8-Dihydronaphthalene in the cytosol. 1-Nitro-7-Glutathionyl-8-Hydroxy-7, 8-Dihydronaphthalene Glutathione-Lyase (Epoxide-Forming) (EC 2.5.1.18), encoded by QU43_RS61345. KEGG R07024.
- 2,2-Dichloroacetaldehyde + Reduced glutathione + H+ -> S-(2,2-Dichloro-1-Hydroxy)Ethyl Glutathione in the cytosol. S- (2, 2-Dichloro-1-Hydroxy)Ethyl-Glutathione 2, 2-Dichloroacetaldehyde-Lyase (Glutathione-Forming) (EC 2.5.1.18), encoded by QU43_RS61345. KEGG R07091.
- 1,1-Dichloroethylene Epoxide + Reduced glutathione -> 2-(S-Glutathionyl)acetyl chloride + Hydrochloric Acid in the cytosol. 1, 1-Dichloroethylene-Epoxide:Glutathione S- (Chloroepoxyethyl)Transferase [2- (S-Glutathionyl)Acetyl-Chloride-Forming] (EC 2.5.1.18), encoded by QU43_RS61345. KEGG R07092.
- 2-(S-Glutathionyl)acetyl chloride + Reduced glutathione -> 2-(S-Glutathionyl)acetyl glutathione + Hydrochloric Acid in the cytosol. 2- (S-Glutathionyl)Acetyl-Chloride:Glutathione 2- (S-Glutathionyl)Acetyltransferase (EC 2.5.1.18), encoded by QU43_RS61345. KEGG R07094.
- Chloroacetyl Chloride + Reduced glutathione -> Hydrochloric Acid + S-(2-Chloroacetyl)glutathione in the cytosol. Chloroacetyl-Chloride:Glutathione S-Chloroacetyltransferase (EC 2.5.1.18), encoded by QU43_RS61345. KEGG R07093.
- 2-Bromoacetaldehyde + Reduced glutathione -> Hydrobromic Acid + S-(Formylmethyl)glutathione + 2 H+ in the cytosol. Glutathione Transferase (EC 2.5.1.18), encoded by QU43_RS61345. KEGG R07116.
- 1,2-Dibromoethane + Reduced glutathione -> Glutathione episulfonium ion + 2 Hydrobromic Acid + 2 H+ in the cytosol. 1, 2-Dibromoethane:Glutathione Ethylenetransferase (Episulfonium-Forming), encoded by QU43_RS61345. KEGG R07113.
- Chloral Hydrate + H+ + NADH -> Trichloroethanol + H2O + NAD+ in the cytosol. Trichloroethanol:NAD+ Oxidoreductase (EC 1.1.1.1), encoded by WL90_RS13960 [WP_006477897.1] or WP_006490703.1 or WP_006497650.1 or QU43_RS55840 or WP_006488415.1 or QU43_RS59900 or QU43_RS57220 or QU43_RS69035 or psrA [WP_006488762.1] or QU43_RS39005 or WP_006488869.1 or QU43_RS56740 or WP_006485962.1 or WP_034178406.1 or WP_006490967.1 or WP_006482794.1 or WP_006482573.1 or WP_012493300.1 or WP_006488306.1 or QU43_RS62220. KEGG R07105.
- 2-Hydroxy-4-hydroxymethyl-benzaldehyde + H2O + NAD+ <-> 4-Hydroxymethylsalicylate + 2 H+ + NADH in the cytosol. 4-Hydroxymethylsalicylaldehyde: NAD+ Oxidoreductase, encoded by asd [WP_012493211.1] or QU43_RS59315.
- 1-Hydroxy-2-naphthaldehyde + H2O + NAD+ <-> 1-Hydroxy-2-naphthoate + 2 H+ + NADH in the cytosol. 1-Hydroxy-2-naphthaldehyde: NAD+ Oxidoreductase, encoded by QU43_RS59315 or asd [WP_012493211.1].
- 6-Oxo-2-hydroxycyclohexane-1-carboxyl-CoA + H2O <-> 3-Hydroxypimelyl-CoA + H+ in the cytosol. 2-hydroxy-6-oxocyclohexane-1-carbonyl-CoA hydrolase (decyclizing), encoded by QU43_RS50695 or WP_006483753.1.
- 6-Ketoxycyclohex-1-ene-1-carboxyl-CoA + 2 H2O <-> 3-Hydroxypimelyl-CoA + H+ in the cytosol. 6-oxocyclohex-1-ene-1-carbonyl-CoA hydrolase (decyclizing), encoded by QU43_RS45060 or QU43_RS45145.
- 4-Hydroxy-5-phenyltetrahydro-1,3-oxazin-2-one + NAD+ <-> 5-Phenyl-1,3-oxazinane-2,4-dione + H+ + NADH in the cytosol. 4-hydroxy-5-phenyltetrahydro-1,3-oxazin-2-one:NAD+ oxidoreductase, encoded by QU43_RS69035 or psrA [WP_006488762.1] or QU43_RS39005 or WP_006488869.1 or QU43_RS56740 or WP_006490703.1 or WL90_RS13960 [WP_006477897.1] or WP_006497650.1 or QU43_RS55840 or WP_006488415.1 or QU43_RS57220 or QU43_RS59900 or WP_012493300.1 or WP_006488306.1 or QU43_RS62220 or WP_006485962.1 or WP_034178406.1 or WP_006490967.1 or WP_006482794.1 or WP_006482573.1.
- 3-Isopropylbut-3-enoyl-CoA + H2O <-> 3-Isopropylbut-3-enoic acid + CoA + 2 H+ in the cytosol. 3-Isopropylbut-3-enoyl-CoA thioesterase, encoded by QU43_RS50695 or WP_006483753.1.
- 4-Isopropenyl-2-ketocyclohexane-1-carboxyl-CoA + H2O <-> 3-Isopropenylpimelyl-CoA + H+ in the cytosol. 4-Isopropenyl-2-oxy-cyclohexanecarboxyl-CoA Hydrolase, encoded by QU43_RS45060 or QU43_RS45145.
- 2-Oxocyclohexane-1-carbonyl-CoA + H2O <-> 2 H+ + Pimeloyl-CoA in the cytosol. 2-Ketocyclohexane-1-carboxyl-CoA Hydrolase, encoded by QU43_RS50695 or WP_006483753.1.
- ATP + Deoxy-5-methylcytidylate <-> 5-Methyldeoxycytidine diphosphate + ADP in the cytosol. ATP:5-methyldeoxycytidine-5-phosphate phosphotransferase, encoded by pyrH [WP_006402648.1].
- 2 H2O + 2 H+ + Methylenediurea <-> CO2 + N-(Hydroxymethyl)urea + 2 Ammonium in the cytosol. Methylenediurea aminohydrolase, encoded by WP_006484663.1 or alc [WP_006490198.1] or QU43_RS53600 or QU43_RS46750.
- H2O + Methylenediurea <-> N-(Carboxyaminomethyl)urea + Ammonium in the cytosol. Methylenediurea aminohydrolase, encoded by WP_006484663.1 or alc [WP_006490198.1] or QU43_RS53600 or QU43_RS46750.
- H2O + 2-Hydroxy-3-methylbenzaldehyde + NAD+ <-> 3-Methylsalicylate + 2 H+ + NADH in the cytosol. 3-Methylsalicylaldehyde: NAD+ Oxidoreductase, encoded by asd [WP_012493211.1] or QU43_RS59315.
- H+ + NADPH + Narbomycin + O2 -> H2O + NADP+ + Pikromycin in the cytosol. narbomycin,reduced ferredoxin:oxygen oxidoreductase (pikromycin-forming), encoded by WP_006494082.1.
- 1-Naphthaldehyde + H2O + NAD+ <-> alpha-Naphthoic acid + 2 H+ + NADH in the cytosol. 1-Naphthaldehyde: NAD+ Oxidoreductase, encoded by asd [WP_012493211.1] or QU43_RS59315.
- 2-Naphthaldehyde + H2O + NAD+ <-> beta-Naphthoic acid + 2 H+ + NADH in the cytosol. 2-Naphthaldehyde: NAD+ Oxidoreductase, encoded by QU43_RS59315 or asd [WP_012493211.1].
- 6-Oxo-2-hydroxy-7-(4-chlorophenyl)-3,8,8-trichloroocta-2E,4E,7E- trienoate + H2O <-> 2-(4-Chlorophenyl)-3,3-dichloropropenoate + H+ + 2-Hydroxy-3-chloropenta-2,4-dienoate in the cytosol. 6-Oxo-2-hydroxy-7-(4-chlorophenyl)-3,8,8-trichloroocta-2E,4E,7E-trienoate hydrolase, encoded by QU43_RS45145 or QU43_RS45060.
- H2O + Penicillin <-> H+ + Penicilloic acid in the cytosol. Penicillin hydrolase, encoded by QU43_RS49550 or QU43_RS65190 or QU43_RS69450 or QU43_RS63305.
- H2O + Pentanamide <-> Valeric Acid + Ammonium in the cytosol. Pentanamide amidohydrolase, encoded by WP_006483176.1 or WL90_RS15340 [WP_006483468.1] or QU43_RS70045 or WP_006483469.1 or WP_012492349.1.
- H2O + Penicillin G -> Benzylpenicilloic acid + H+ in the cytosol. Penicillin G Hydrolase, encoded by QU43_RS69450 or QU43_RS63305 or QU43_RS65190 or QU43_RS49550.
- 2-Phenyl-1,3-propanediol monocarbamate + NAD+ <-> 3-Carbamoyl-2-phenylpropionaldehyde + H+ + NADH in the cytosol. 2-phenyl-1,3-propanediol monocarbamate:NAD+ oxidoreductase, encoded by QU43_RS55840 or WP_006497650.1 or WP_006490703.1 or WL90_RS13960 [WP_006477897.1] or QU43_RS59900 or QU43_RS57220 or WP_006488415.1 or QU43_RS39005 or psrA [WP_006488762.1] or QU43_RS69035 or QU43_RS56740 or WP_006488869.1 or WP_006485962.1 or WP_006490967.1 or WP_006482573.1 or WP_006482794.1 or WP_034178406.1 or QU43_RS62220 or WP_006488306.1 or WP_012493300.1.
- ATP + Streptomycin <-> ADP + Streptomycin 6-phosphate in the cytosol. ATP:streptomycin 6-phosphotransferase, encoded by QU43_RS53040 or WL90_RS03540 [WP_006484932.1].
- Styrene oxide <-> phenylacetaldehyde in the cytosol. Styrene-oxide isomerase, encoded by WL90_RS08660 [WP_006491059.1].
- NAD+ + trans-3-Chloro-2-propene-1-ol <-> H+ + NADH + trans-3-Chloroallyl aldehyde in the cytosol. trans-3-Chloro-2-propene-1-ol:NAD+ oxidoreductase, encoded by WP_006490703.1 or WL90_RS13960 [WP_006477897.1] or WP_006497650.1 or QU43_RS55840 or WP_006488415.1 or QU43_RS59900 or QU43_RS57220 or QU43_RS39005 or QU43_RS69035 or psrA [WP_006488762.1] or WP_006488869.1 or QU43_RS56740 or WP_006485962.1 or WP_006490967.1 or WP_006482794.1 or WP_006482573.1 or WP_034178406.1 or WP_012493300.1 or WP_006488306.1 or QU43_RS62220.
- 6-Thioinosine 5-monophosphate + H2O + NAD+ <-> 6-Thioxanthine 5-monophosphate + H+ + NADH in the cytosol. 6-thioinosine 5-monophosphate:NAD+ oxidoreductase, encoded by WP_006481637.1 or guaB [WP_006488752.1].
- ATP + Viomycin <-> ADP + H+ + O-Phosphoviomycin in the cytosol. ATP:viomycin O-phosphotransferase, encoded by QU43_RS48485 or WP_006486858.1 or WL90_RS12000 [WP_006488206.1].

Genes: WL90_RS05705, WL90_RS04660, WL90_RS13085, WP_006483237.1, QU43_RS61345, QU43_RS62220, WP_006488306.1, WP_012493300.1, WP_006482794.1, WP_006490967.1, WP_006482573.1, WP_034178406.1, WP_006485962.1, QU43_RS56740, WP_006488869.1, QU43_RS39005, psrA, QU43_RS69035, QU43_RS57220, QU43_RS59900, WP_006488415.1, WP_006497650.1, QU43_RS55840, WP_006490703.1, WL90_RS13960, WP_006489296.1, QU43_RS47825, hutG, WP_006481531.1, asd, QU43_RS59315, WP_006482240.1, QU43_RS52560, WP_006490810.1, QU43_RS67760, nadB, QU43_RS50195, QU43_RS60720, QU43_RS52635, WP_006484974.1, metX, QU43_RS39030, eda, QU43_RS72295, WP_006485639.1, QU43_RS40515, maiA, QU43_RS60725, WP_006499022.1, QU43_RS63475, QU43_RS57550, WP_006485804.1, WP_006483637.1, WP_006484714.1, WP_006486435.1, WP_006483507.1, WL90_RS01085, WP_006482268.1, WP_006486280.1, WL90_RS29980, WL90_RS00395, QU43_RS38510, QU43_RS36550, WL90_RS02380, WP_006482651.1, QU43_RS61540, WL90_RS21505, QU43_RS54585, QU43_RS63305, QU43_RS69450, QU43_RS49550, QU43_RS65190, WP_006489490.1, phnA, QU43_RS66925, QU43_RS47670, WP_006488577.1, WL90_RS00380, WP_012492272.1, QU43_RS62080, WP_012493643.1, WP_012492842.1, WP_006486064.1, WP_012492933.1, WP_006491264.1, WP_006481563.1, QU43_RS59375, WP_012492383.1, WP_006482508.1, QU43_RS42880, QU43_RS54480, QU43_RS58120, QU43_RS70070, WP_006490310.1, dmpG, QU43_RS64970, QU43_RS62460, QU43_RS45060, QU43_RS45145, QU43_RS50695, WP_006483753.1, pyrH, WP_006484663.1, alc, QU43_RS53600, QU43_RS46750, WP_006494082.1, WP_006483176.1, WL90_RS15340, QU43_RS70045, WP_006483469.1, WP_012492349.1, QU43_RS53040, WL90_RS03540, WL90_RS08660, WP_006481637.1, guaB, QU43_RS48485, WP_006486858.1, WL90_RS12000